MapMan bin: Protein translocation > mitochondrion > inner mitochondrion membrane TIM translocation system > component Tim17
Species: Ananas comosus
Database: MapMan bin assignment (PLAZA 5.0)
Identifier: 23.2.3.4
Parent bin: Protein translocation > mitochondrion > inner mitochondrion membrane TIM translocation system

Genes assigned to this bin (2):
- LOC109717621 (mitochondrial import inner membrane translocase subunit TIM17-2-like)
- Aco006765
